DNA replication in Paracoccus onubensis

Class: Genetic information processing. Proteins placed by automatic annotation (unreviewed entries).

Member: ribonucleoside-diphosphate reductase (EC 1.17.4.1). Genes: nrdF (D3P04_13740, A0A418SSW7), nrdE (D3P04_13735, A0A418ST36)
  a 2'-deoxyribonucleoside 5'-diphosphate + [thioredoxin]-disulfide + H2O = a ribonucleoside 5'-diphosphate + [thioredoxin]-dithiol [RHEA:23252]
